# Propanoate metabolism - Thalassospira xiamenensis
KEGG pathway txi00640
Organism: Thalassospira xiamenensis (Prokaryotes > Bacteria > Alphaproteobacteria > Thalassospira)
Projected from a reference pathway through KEGG orthologs, so not all of it need apply to this organism.
Class: Metabolism > Carbohydrate metabolism

Propanoyl-CoA metabolism, propanoyl-CoA => succinyl-CoA (module M00741, complete in this genome):
Step 1: Propanoyl-CoA => (S)-Methylmalonyl-CoA. ATP + Propanoyl-CoA + HCO3- <=> ADP + Orthophosphate + (S)-Methylmalonyl-CoA (R01859, EC 6.4.1.3). Catalysed by propionyl-CoA carboxylase alpha subunit: TH3_06220; propionyl-CoA carboxylase beta subunit: TH3_06215.
Step 2: (S)-Methylmalonyl-CoA <=> (R)-Methylmalonyl-CoA. (R)-Methylmalonyl-CoA <=> (S)-Methylmalonyl-CoA (R02765, EC 5.1.99.1). Catalysed by methylmalonyl-CoA/ethylmalonyl-CoA epimerase: TH3_10550.
Step 3: (R)-Methylmalonyl-CoA <=> Succinyl-CoA (R00833, EC 5.4.99.2). Catalysed by methylmalonyl-CoA mutase: TH3_18095, TH3_18100.

Further reactions:
Propanoyl-CoA <=> Propenoyl-CoA. Electron-transferring flavoprotein + Propanoyl-CoA <=> Reduced electron-transferring flavoprotein + Propenoyl-CoA (R04432, EC 1.3.8.1). Catalysed by butyryl-CoA dehydrogenase: TH3_18520.
Propenoyl-CoA <=> 3-Hydroxypropionyl-CoA. 3-Hydroxypropionyl-CoA <=> Propenoyl-CoA + H2O (R03045, EC 4.2.1.17). Catalysed by enoyl-CoA hydratase: TH3_20885.
3-Oxopropanoate => Acetyl-CoA. 3-Oxopropanoate + CoA + NAD+ <=> Acetyl-CoA + CO2 + NADH + H+ (R00705, EC 1.2.1.18, 1.2.1.27). Catalysed by malonate-semialdehyde dehydrogenase (acetylating) / methylmalonate-semialdehyde dehydrogenase: TH3_13800.
3-Oxopropanoate => Acetyl-CoA. 3-Oxopropanoate + CoA + NADP+ <=> Acetyl-CoA + CO2 + NADPH + H+ (R00706, EC 1.2.1.18). Catalysed by malonate-semialdehyde dehydrogenase (acetylating) / methylmalonate-semialdehyde dehydrogenase: TH3_13800.
Propanoyl-CoA <=> Propionyladenylate. Propionyladenylate + CoA <=> AMP + Propanoyl-CoA (R00926, EC 6.2.1.1, 6.2.1.17). Catalysed by acetyl-CoA synthetase: TH3_00255, TH3_18865; propionyl-CoA synthetase: TH3_14600.
Propionyladenylate <=> Propanoate. ATP + Propanoate <=> Diphosphate + Propionyladenylate (R01354, EC 6.2.1.1, 6.2.1.17). Catalysed by acetyl-CoA synthetase: TH3_00255, TH3_18865; propionyl-CoA synthetase: TH3_14600.
Propanoyl phosphate <=> Propanoyl-CoA. Propanoyl-CoA + Orthophosphate <=> Propanoyl phosphate + CoA (R00921, EC 2.3.1.8). Catalysed by phosphate acetyltransferase: TH3_14385.
Enzyme N6-(dihydrolipoyl)lysine => Enzyme N6-(lipoyl)lysine. Enzyme N6-(dihydrolipoyl)lysine + NAD+ <=> Enzyme N6-(lipoyl)lysine + NADH + H+ (R07618, EC 1.8.1.4). Catalysed by dihydrolipoyl dehydrogenase: TH3_01280, TH3_10310.
Propanoate <=> Propanoyl phosphate. ATP + Propanoate <=> ADP + Propanoyl phosphate (R01353, EC 2.7.2.1). Catalysed by acetate kinase: TH3_14375.
Propenoyl-CoA => Propanoyl-CoA. Propanoyl-CoA + NADP+ <=> Propenoyl-CoA + NADPH + H+ (R00919, EC 1.3.1.-). Catalysed by acrylyl-CoA reductase (NADPH): TH3_15285.
3-Oxopropanoate <=> beta-Alanine. L-Alanine + 3-Oxopropanoate <=> Pyruvate + beta-Alanine (R00907, EC 2.6.1.18). Catalysed by beta-alanine--pyruvate transaminase: TH3_13435.
Acetyl-CoA => Malonyl-CoA. ATP + Acetyl-CoA + HCO3- <=> ADP + Orthophosphate + Malonyl-CoA (R00742, EC 6.4.1.2). Catalysed by acetyl-CoA carboxylase, biotin carboxylase subunit: TH3_11995; acetyl-CoA carboxylase carboxyl transferase subunit alpha: TH3_02660; acetyl-CoA carboxylase carboxyl transferase subunit beta: TH3_19600; acetyl-CoA carboxylase biotin carboxyl carrier protein: TH3_11990.
Malonyl-CoA => Acetyl-CoA. Malonyl-CoA <=> Acetyl-CoA + CO2 (R00233, EC 4.1.1.9). Catalysed by malonyl-CoA decarboxylase: TH3_06620.
(S)-Methylmalonate semialdehyde => Propanoyl-CoA. (S)-Methylmalonate semialdehyde + CoA + NAD+ <=> Propanoyl-CoA + CO2 + NADH + H+ (R00935, EC 1.2.1.27). Catalysed by malonate-semialdehyde dehydrogenase (acetylating) / methylmalonate-semialdehyde dehydrogenase: TH3_13800.
Succinate <=> Succinyl-CoA. ATP + Succinate + CoA <=> ADP + Orthophosphate + Succinyl-CoA (R00405, EC 6.2.1.5). Catalysed by succinyl-CoA synthetase alpha subunit: TH3_01295; succinyl-CoA synthetase beta subunit: TH3_01300.
2-Hydroxybutanoic acid <=> 2-Oxobutanoate. 2-Hydroxybutanoic acid + NAD+ <=> 2-Oxobutanoate + NADH + H+ (R01000, EC 1.1.1.27). Catalysed by L-lactate dehydrogenase: TH3_01010.
Glycerone phosphate => Methylglyoxal. Glycerone phosphate <=> Methylglyoxal + Orthophosphate (R01016, EC 4.2.3.3). Catalysed by methylglyoxal synthase: TH3_01265.

Modules complete in this genome:
Propanoyl-CoA metabolism, propanoyl-CoA => succinyl-CoA (M00741)
